One subsystem of 2763659.3 (emmamglass/ProbioticsAndWomensHealth), a genome-scale metabolic model of Fumia xinanensis: 15 reactions and 23 genes.
The model file names no subsystems; reactions are grouped by the subsystem or pathway that their identifiers have in BiGG, VMH, KEGG or MetaCyc, so a group may be only a fragment of its pathway.
Identifiers like glo:Glov_1605 are KEGG genes, often of other species, which seem to stand in for this genome's matching genes.

reaction | equation | compartment | EC | gene rule | PMID
Phosphoglucomutase | Ribose 1-phosphate <-> alpha-D-Ribose 5-phosphate | cytosol | 5.4.2.2, 5.4.2.7 | glo:Glov_1605 or salx:SALLE_v1c03860 or ral:Rumal_2924 | -
Transketolase | D-Xylulose5-phosphate + alpha-D-Ribose 5-phosphate <-> Sedoheptulose7-phosphate + Glyceraldehyde3-phosphate | cytosol | 2.2.1.1 | blau:DQQ01_14210 or hsd:SD1D_0024 or esu:EUS_20040 | -
D-Fructose 6-phosphate:D-glyceraldehyde-3-phosphate glycolaldehyde transferase | D-Xylulose5-phosphate + D-Erythrose4-phosphate <-> 6-O-phosphonato-beta-D-fructofuranose + Glyceraldehyde3-phosphate | cytosol | 2.2.1.1 | blau:DQQ01_14210 or hsd:SD1D_0024 or esu:EUS_20040 | -
2-Deoxy-D-Ribose-5-Phosphate Acetaldehyde-Lyase (D-Glyceraldehyde-3-Phosphate-Forming) | deoxyribose-5-phosphate <-> Acetaldehyde + Glyceraldehyde3-phosphate | cytosol | 4.1.2.4 | tid:Thein_0176 | -
2-Dehydro-3-Deoxy-D-Gluconate-6-Phosphate D-Glyceraldehyde-3-Phosphate-Lyase | 2-Keto-3-deoxy-6-phosphogluconate <-> Pyruvate + Glyceraldehyde3-phosphate | cytosol | 4.1.2.-, 4.1.2.14 | bprs:CK3_09000 or hsc:HVS_02350 | -
D-Arabino-Hex-3-Ulose-6-Phosphate Isomerase | D-arabino-6-Phospho-hex-3-ulose <-> 6-O-phosphonato-beta-D-fructofuranose | cytosol | 5.3.1.27 | bif:N288_21400 | -
Ribokinase | D-Ribose + ATP <-> ADP + H+ + ribose-5-phosphate | cytosol | 2.7.1.15 | mbj:KQ51_01759 or sera:Ser39006_001455 or blab:EYS05_03590 | -
5-phosphoribose pyrophosphorylase | ribose-5-phosphate + ATP <-> AMP + H+ + PRPP | cytosol | 2.7.6.1 | ccel:CCDG5_0415 | -
5-phosphoribose isomerase | ribose-5-phosphate <-> D-Ribulose5-phosphate | cytosol | 5.3.1.6 | fpra:CG447_12505 or pcay:FRD00_24375 | -
Erythrose-4-Phosphate Epimerase | D-Ribulose5-phosphate <-> D-Xylulose5-phosphate | cytosol | 5.1.3.1 | pbj:VN24_20165 or mbf:BHV42_07620 | -
Deoxyribokinase | ADP + H+ + deoxyribose-5-phosphate <-> Thyminose + ATP | cytosol | 2.7.1.15 | mbj:KQ51_01759 or sera:Ser39006_001455 or blab:EYS05_03590 | -
ATP:(R)-glycerate 2-phosphotransferase | ATP + Glycerate <-> ADP + H+ + 2-Phospho-D-glycerate | cytosol | 2.7.1.-, 2.7.1.165, 2.7.1.31 | cce:Ccel_2611 or caer:CSV91_07250 | -
6-Phosphogluconolactonase | 6-phospho-D-glucono-1-5-lactone + H2O <-> 6-Phospho-D-gluconate + H+ | cytosol | 3.1.1.31 | scc:Spico_0154 | -
D-Gluconate Hydro-Lyase (2-Dehydro-3-Deoxy-D-Gluconate-Forming) | GLCN -> 2-keto-3-deoxygluconate + H2O | cytosol | 4.2.1.140, 4.2.1.39 | pprt:ET464_05675 | -
ATP:2-dehydro-3-deoxy-D-gluconate 6-phosphotransferase | ATP + 2-keto-3-deoxygluconate <-> 2-Dehydro-3-deoxy-D-galactonate 6-phosphate + ADP + H+ | cytosol | 2.7.1.45 | mfun:GXM21_01790 | -

Subsystem: Pentose phosphate pathway